Vesicle trafficking > Golgi-ER retrograde trafficking > vesicle tethering > COG tethering complex > component COG1
Tarenaya hassleriana, MapMan bin assignment (PLAZA 5.0)

Identifier: 22.2.3.1.1
Parent bin: Vesicle trafficking > Golgi-ER retrograde trafficking > vesicle tethering > COG tethering complex

Genes assigned to this bin (1):
- THA.LOC104820933
